Pentose phosphate pathway in Uruburuella suis 125802

Genome GCF_022870845.1 (Betaproteobacteria); 7 of 8 orthologous groups present.

- Zwf, Glucose-6-phosphate dehydrogenase (COG0364; EC 1.1.1.49): LVJ78_RS02785 (WP_132953440.1, 485 aa)
  D-glucose 6-phosphate + NADP(+) = 6-phospho-D-glucono-1,5-lactone + NADPH + H(+)
- Pgl, 6-phosphogluconolactonase (COG0363; EC 3.1.1.31): LVJ78_RS02790 (WP_132953442.1, 233 aa)
  6-phospho-D-glucono-1,5-lactone + H2O = 6-phospho-D-gluconate + H(+)
- Gnd, 6-phosphogluconate dehydrogenase (COG0362; EC 1.1.1.44): LVJ78_RS00220 (WP_132952700.1, 482 aa)
  6-phospho-D-gluconate + NADP(+) = D-ribulose 5-phosphate + CO2 + NADPH
- Rpe, Ribulose-5-phosphate 3-epimerase (COG0036; EC 5.1.3.1): LVJ78_RS06380 (WP_132954834.1, 226 aa)
  D-ribulose 5-phosphate = D-xylulose 5-phosphate
- RpiA, Ribose 5-phosphate isomerase A (COG0120; EC 5.3.1.6): LVJ78_RS07495 (WP_132954242.1, 221 aa)
  aldehydo-D-ribose 5-phosphate = D-ribulose 5-phosphate
- TktA, Transketolase (COG0021; EC 2.2.1.1): LVJ78_RS03865 (WP_132953629.1, 663 aa)
  D-sedoheptulose 7-phosphate + D-glyceraldehyde 3-phosphate = aldehydo-D-ribose 5-phosphate + D-xylulose 5-phosphate
- TalB, Transaldolase (COG0176; EC 2.2.1.2): LVJ78_RS10635 (WP_132954360.1, 351 aa)
  D-sedoheptulose 7-phosphate + D-glyceraldehyde 3-phosphate = D-erythrose 4-phosphate + beta-D-fructose 6-phosphate
Not found in this genome: RpiB (COG0698)
